Pathway: Glutathione metabolism - Mycolicibacterium senegalense
KEGG pathway msen00480
Organism: Mycolicibacterium senegalense (Prokaryotes > Bacteria > Actinomycetota > Mycolicibacterium)
Derived from the reference map by orthology, which does not show that the pathway is active here.
Class: Metabolism > Metabolism of other amino acids

Reactions:
L-Glutamate => gamma-L-Glutamyl-L-cysteine. ATP + L-Glutamate + L-Cysteine <=> ADP + Orthophosphate + gamma-L-Glutamyl-L-cysteine (R00894, EC 6.3.2.2). Catalysed by glutamate---cysteine ligase: egtA (K3U95_26785); glutamate---cysteine ligase / carboxylate-amine ligase: K3U95_23415, K3U95_04125.
5-Oxoproline => L-Glutamate. ATP + 5-Oxoproline + 2 H2O <=> ADP + Orthophosphate + L-Glutamate (R00251, EC 3.5.2.9). Catalysed by 5-oxoprolinase (ATP-hydrolysing) subunit A: K3U95_25615.
Glutathione => Glutathione disulfide. Hydrogen peroxide + 2 Glutathione <=> Glutathione disulfide + 2 H2O (R00274, EC 1.11.1.9). Catalysed by glutathione peroxidase: K3U95_24590, K3U95_07590.
Glutathione => Cys-Gly + L-Glutamate. Glutathione + H2O <=> Cys-Gly + L-Glutamate (R00494, EC 3.4.19.13). Catalysed by gamma-glutamyltranspeptidase / glutathione hydrolase: ggt (K3U95_11680).
Cys-Gly => Glycine + L-Cysteine. Cys-Gly + H2O <=> L-Cysteine + Glycine (R00899, EC 3.4.11.1, 3.4.11.2). Catalysed by leucyl aminopeptidase: K3U95_15675; aminopeptidase N: pepN (K3U95_10105).
Glutathione + L-Amino acid => (5-L-Glutamyl)-L-amino acid + Cys-Gly. Glutathione + L-Amino acid <=> Cys-Gly + (5-L-Glutamyl)-L-amino acid (R01262, EC 2.3.2.2). Catalysed by gamma-glutamyltranspeptidase / glutathione hydrolase: ggt.
R-S-Glutathione => R-S-Cysteinylglycine + L-Glutamate. R-S-Glutathione + H2O <=> R-S-Cysteinylglycine + L-Glutamate (R03916, EC 2.3.2.2). Catalysed by gamma-glutamyltranspeptidase / glutathione hydrolase: ggt.
R-S-Cysteinylglycine => S-Substituted L-cysteine + Glycine. R-S-Cysteinylglycine + H2O <=> S-Substituted L-cysteine + Glycine (R04951, EC 3.4.11.1, 3.4.11.2). Catalysed by leucyl aminopeptidase: K3U95_15675; aminopeptidase N: pepN.
NADP+ => NADPH. Isocitrate + NADP+ <=> 2-Oxoglutarate + CO2 + NADPH + H+ (R00267, EC 1.1.1.42). Catalysed by isocitrate dehydrogenase: K3U95_07810.
NADP+ => NADPH. 6-Phospho-D-gluconate + NADP+ <=> D-Ribulose 5-phosphate + CO2 + NADPH + H+ (R01528, EC 1.1.1.44). Catalysed by 6-phosphogluconate dehydrogenase: gndA (K3U95_13985), gnd (K3U95_00015).
NADP+ => NADPH. beta-D-Glucose 6-phosphate + NADP+ <=> D-Glucono-1,5-lactone 6-phosphate + NADPH + H+ (R02736, EC 1.1.1.363, 1.1.1.49). Catalysed by glucose-6-phosphate 1-dehydrogenase: zwf (K3U95_11830).
